Organism: Fragaria vesca
Source: MapMan bin assignment (PLAZA 5.0)

Genes assigned to this bin (1):
- FvH4_7g31970

MapMan bin: RNA processing > RNA modification > N6-threonylcarbamoylation > KEOPS/EKC threonylcarbamoyl-AMP synthase complex > component PCC1
Identifier: 16.5.2.2.4
Parent bin: RNA processing > RNA modification > N6-threonylcarbamoylation > KEOPS/EKC threonylcarbamoyl-AMP synthase complex
